A KEGG organism pathway
Organism: Synechococcus sp. CB0101 (Prokaryotes > Bacteria > Cyanobacteriota > Synechococcus)
Genes are placed on KEGG's reference pathway by orthology. The organism may not use every step.

[Interactions and regulation (reference wiring, genes placed by orthology)]
blaOXA/beta-lactamase [oxa] inhibits beta-Lactam antibiotics.
beta-Lactam antibiotics inhibits CB0101_03320 [mrcA]/CB0101_13795 [mrcA], mrdA, CB0101_04170 [ftsI] and the complex of CB0101_14310 [acrB]/CB0101_14320 [acrB] + CB0101_05460 [acrA]/CB0101_14315 [acrA]/CB0101_14325 [acrA].
CB0101_13070 [penP] inhibits beta-Lactam antibiotics.

[Genes]
CB0101_13070: serine hydrolase [K17836; EC 3.5.2.6]
CB0101_05460: efflux RND transporter periplasmic adaptor subunit [K03585]
CB0101_14315: efflux RND transporter periplasmic adaptor subunit [K03585]
CB0101_14325: efflux RND transporter periplasmic adaptor subunit [K03585]
CB0101_14310: RND transporter [K18138]
CB0101_14320: efflux RND transporter permease subunit [K18138]
CB0101_03320: FHA domain-containing protein [K05366; EC 2.4.99.28, 3.4.16.4]
CB0101_13795: PBP1A family penicillin-binding protein [K05366; EC 2.4.99.28, 3.4.16.4]
mrdA (CB0101_08295): penicillin-binding protein 2 [K05515; EC 3.4.16.4]
CB0101_04170: penicillin-binding protein 2 [K03587; EC 3.4.16.4]
blaOXA (CB0101_11385): class [K17838; EC 3.5.2.6]
beta-lactamase: beta-lactamase class D [K17838; EC 3.5.2.6]
[EC:3.5.2.6]

The pathway described above: beta-Lactam resistance - Synechococcus sp. CB0101
KEGG pathway sync01501
Class: Human Diseases > Drug resistance: antimicrobial

The beta-lactam antibiotics are the most widely used group of antibiotics, which exert their effect by interfering with the structural crosslinking of peptidoglycans in bacterial cell walls. Over the past decades, a rapid increase in the number of beta-lactam-resistant clinical isolates is observed. Bacterial resistance to beta-lactam antibiotics can be achieved by any of the following strategies: producing inactivating enzymes called beta-lactamases, altering the beta-lactam targets of penicillin-binding proteins (PBPs), reducing transport of beta-lactams into the periplasmic space via changes in porins, and using the mechanisms for exclusion of beta-lactams by way of efflux pumps. Resistance may result from intrinsic properties of organisms, through gene mutations, and through plasmid- and transposon-specified genes.
